(R,R)-butane-2,3-diol biosynthesis in Methanosarcina lacustris Z-7289

Class: Polyol metabolism. Proteins placed by automatic annotation (unreviewed entries).

Sub-pathway: (R,R)-butane-2,3-diol from pyruvate
Step 2 of 3: acetolactate decarboxylase (EC 4.1.1.5). Genes: MSLAZ_2224 (A0A0E3WRQ7)
  (2S)-2-acetolactate + H(+) = (R)-acetoin + CO2 [RHEA:21580]
